Organism: Dioscorea dumetorum
Source: MapMan bin assignment (PLAZA 5.0)

Genes assigned to this bin (1):
- DDU506G0208

MapMan bin: Vesicle trafficking > exocytic trafficking > secretory vesicle trafficking > membrane trafficking factor (GFS9)
Identifier: 22.5.3.1
Parent bin: Vesicle trafficking > exocytic trafficking > secretory vesicle trafficking
